Nucleotide Salvage Pathway in Streptomyces thermoautotrophicus UBT1
Subsystem of EMBL GEMs Streptomyces thermoautotrophicus UBT1, a genome-scale metabolic model of Streptomyces thermoautotrophicus UBT1. It holds 89 reactions and 57 genes.
The model file names no subsystems; reactions are grouped by the subsystem or pathway that their identifiers have in BiGG, VMH, KEGG or MetaCyc, so a group may be only a fragment of its pathway.

1. Adenosine deaminase, EC 3.5.4.4
   Adenosine + H+ + H2O -> Inosine + Ammonium  (cytosol)
   Genes: WP_066889944.1 or WP_067070208.1

2. Inosine hydrolase, EC 3.2.2.8
   H2O + Inosine -> Hypoxanthine + D-Ribose  (cytosol)
   Genes: WP_066892647.1

3. Hypoxanthine dehydrogenase, EC 1.17.1.4
   H2O + Hypoxanthine + NAD+ -> H+ + NADH + Xanthine  (cytosol)
   Genes: WP_067069657.1 or WP_067069661.1 or WP_067069945.1

4. Purine-nucleoside phosphorylase (Xanthosine), EC 2.4.2.1
   Phosphate + Xanthosine <-> Alpha-D-Ribose 1-phosphate + Xanthine  (cytosol)
   Genes: WP_066889464.1

5. Purine-nucleoside phosphorylase (Adenosine), EC 2.4.2.1
   Adenosine + Phosphate <-> Adenine + Alpha-D-Ribose 1-phosphate  (cytosol)
   Genes: WP_066889464.1

6. Adenine deaminase, EC 3.5.4.2
   Adenine + H+ + H2O -> Hypoxanthine + Ammonium  (cytosol)
   Genes: WP_066889944.1

7. Hypoxanthine phosphoribosyltransferase (Hypoxanthine), EC 2.4.2.8
   Hypoxanthine + 5-Phospho-alpha-D-ribose 1-diphosphate -> IMP + Diphosphate  (cytosol)
   Genes: WP_066883807.1

8. Purine-nucleoside phosphorylase (Inosine), EC 2.4.2.15
   Inosine + Phosphate <-> Hypoxanthine + Alpha-D-Ribose 1-phosphate  (cytosol)
   Genes: WP_066889464.1

9. Purine-nucleoside phosphorylase (Deoxyinosine), EC 2.4.2.4
   Deoxyinosine + Phosphate <-> 2-Deoxy-D-ribose 1-phosphate + Hypoxanthine  (cytosol)
   Genes: WP_066889464.1

10. Purine-nucleoside phosphorylase (Deoxyadenosine), EC 2.4.2.1
   Deoxyadenosine + Phosphate <-> 2-Deoxy-D-ribose 1-phosphate + Adenine  (cytosol)
   Genes: WP_066889464.1

11. Purine-nucleoside phosphorylase (Deoxyguanosine), EC 2.4.2.4
   Deoxyguanosine + Phosphate <-> 2-Deoxy-D-ribose 1-phosphate + Guanine  (cytosol)
   Genes: WP_066889464.1

12. Thymidine phosphorylase, EC 2.4.2.4
   Phosphate + Thymidine <-> 2-Deoxy-D-ribose 1-phosphate + Thymine  (cytosol)
   Genes: WP_066889485.1

13. Guanine phosphoribosyltransferase, EC 2.4.2.8
   Guanine + 5-Phospho-alpha-D-ribose 1-diphosphate -> GMP + Diphosphate  (cytosol)
   Genes: WP_066883474.1 or WP_066886298.1

14. Guanylate kinase (GMP:ATP), EC 2.7.4.8
   ATP + GMP <-> ADP + GDP  (cytosol)
   Genes: WP_079045713.1

15. Purine-nucleoside phosphorylase (Guanosine), EC 2.4.2.15
   Guanosine + Phosphate <-> Guanine + Alpha-D-Ribose 1-phosphate  (cytosol)
   Genes: WP_066889464.1

16. Adenine phosphoribosyltransferase, EC 2.4.2.8
   Adenine + 5-Phospho-alpha-D-ribose 1-diphosphate -> AMP + Diphosphate  (cytosol)
   Genes: WP_066883474.1 or WP_066886298.1

17. Xanthine dehydrogenase, EC 1.17.1.4
   H2O + NAD+ + Xanthine -> H+ + NADH + Urate  (cytosol)
   Genes: WP_067069657.1 or WP_067069661.1 or WP_067069945.1

18. Adenylate kinase, EC 2.7.4.3
   AMP + ATP <-> 2 ADP  (cytosol)
   Genes: WP_066889861.1

19. Adentylate kinase (GTP), EC 2.7.4.4
   AMP + GTP <-> ADP + GDP  (cytosol)
   Genes: WP_066889861.1

20. Adenosine kinase, EC 2.7.1.74
   Adenosine + ATP -> ADP + AMP + H+  (cytosol)
   Genes: WP_066888331.1 or WP_066889861.1

21. ADPribose diphosphatase, EC 3.6.1.13
   ADPribose + H2O -> AMP + 2 H+ + Alpha-D-Ribose 5-phosphate  (cytosol)
   Genes: WP_066883109.1 or WP_066883549.1 or WP_066891207.1 or WP_079045906.1 or WP_079046313.1 or WP_079101980.1

22. Ap4A synthetase, EC 2.7.7
   2 ATP + H+ -> P1,P4-Bis(5'-adenosyl) tetraphosphate + Diphosphate  (cytosol)
   Genes: WP_079046182.1

23. Ap4A hydrolase, EC 3.6.1.41
   P1,P4-Bis(5'-adenosyl) tetraphosphate + H2O -> 2 ADP + 2 H+  (cytosol)
   Genes: WP_066892595.1

24. ATP amine hydrolysis (spontaneous), EC 3.5.4.18
   ATP + H+ + H2O -> ITP + Ammonium  (cytosol)
   Genes: none (spontaneous)

25. Adentylate kinase (ITP)
   AMP + ITP <-> ADP + IDP  (cytosol)
   Genes: WP_066889861.1

26. Nucleoside-triphosphatase (ITP), EC 3.6.1.5
   H2O + ITP -> H+ + IDP + Phosphate  (cytosol)
   Genes: WP_067069709.1

27. Nucleoside triphosphate pyrophosphorylase (itp), EC 3.6.1.8
   H2O + ITP -> H+ + IMP + Diphosphate  (cytosol)
   Genes: WP_066891960.1

28. Cytosine deaminase, EC 3.5.4.1
   Cytosine + H+ + H2O -> Ammonium + Uracil  (cytosol)
   Genes: WP_066892279.1

29. Uracil phosphoribosyltransferase, EC 2.4.2.9
   5-Phospho-alpha-D-ribose 1-diphosphate + Uracil -> Diphosphate + UMP  (cytosol)
   Genes: WP_066890635.1 or WP_079046073.1

30. 5'-nucleotidase (UMP), EC 3.1.3.5
   H2O + UMP -> Phosphate + Uridine  (cytosol)
   Genes: WP_066891991.1

31. Uridine kinase  ATPUridine, EC 2.7.1.48
   ATP + Uridine -> ADP + H+ + UMP  (cytosol)
   Genes: WP_067068929.1

32. UMP kinase, EC 2.7.4.4
   ATP + UMP <-> ADP + UDP  (cytosol)
   Genes: WP_066891360.1 or WP_079045667.1

33. Uridine kinase (GTP:Uridine), EC 2.7.1.48
   GTP + Uridine -> GDP + H+ + UMP  (cytosol)
   Genes: WP_067068929.1

34. Cytidine deaminase, EC 3.5.4.5
   Cytidine + H+ + H2O -> Ammonium + Uridine  (cytosol)
   Genes: WP_066889487.1

35. ATP:cytidine 5'-phosphotransferase, EC 2.7.1.48
   ATP + Cytidine -> ADP + CMP + H+  (cytosol)
   Genes: WP_067068929.1

36. Cytidine kinase (GTP), EC 2.7.1.48
   Cytidine + GTP -> CMP + GDP + H+  (cytosol)
   Genes: WP_067068929.1

37. Cytidylate kinase (CMP), EC 2.7.4.25
   ATP + CMP <-> ADP + CDP  (cytosol)
   Genes: WP_079045667.1

38. Nucleoside-diphosphate kinase (ATP:CDP), EC 2.7.4.6
   ATP + CDP <-> ADP + CTP  (cytosol)
   Genes: WP_066888847.1

39. Nucleoside-triphosphatase (CTP), EC 3.6.1.5
   CTP + H2O -> CDP + H+ + Phosphate  (cytosol)
   Genes: WP_067069709.1

40. Ribonucleoside-diphosphate reductase (CDP), EC 1.17.4.1
   CDP + Reduced thioredoxin -> DCDP + H2O + Oxidized thioredoxin  (cytosol)
   Genes: WP_066883096.1 or WP_067069495.1

41. Cytidylate kinase (dCMP), EC 2.7.4.25
   ATP + DCMP <-> ADP + DCDP  (cytosol)
   Genes: WP_079045667.1

42. Nucleoside-diphosphate kinase (ATP:dCDP), EC 2.7.4.6
   ATP + DCDP <-> ADP + DCTP  (cytosol)
   Genes: WP_066888847.1

43. DCTP deaminase, EC 3.5.4.13
   DCTP + H+ + H2O -> DUTP + Ammonium  (cytosol)
   Genes: WP_066883226.1

44. DUTP diphosphatase, EC 3.6.1.23
   DUTP + H2O -> DUMP + H+ + Diphosphate  (cytosol)
   Genes: WP_066888121.1 or WP_079101822.1

45. 5'-nucleotidase (dUMP), EC 3.1.3.89
   DUMP + H2O -> Deoxyuridine + Phosphate  (cytosol)
   Genes: WP_066891991.1

46. Deoxyuridine kinase (ATP:Deoxyuridine), EC 2.7.1.21
   ATP + Deoxyuridine -> ADP + DUMP + H+  (cytosol)
   Genes: WP_066890365.1

47. Thymidylate synthase, EC 2.1.1.45
   DUMP + 5,10-Methylenetetrahydrofolate -> 7,8-Dihydrofolate + DTMP  (cytosol)
   Genes: WP_067068244.1

48. DTMP kinase, EC 2.7.4.9
   ATP + DTMP <-> ADP + DTDP  (cytosol)
   Genes: WP_067421091.1 or WP_079102016.1

49. Nucleoside-diphosphate kinase (ATP:dTDP), EC 2.7.4.6
   ATP + DTDP <-> ADP + DTTP  (cytosol)
   Genes: WP_066888847.1

50. Nucleoside triphosphate pyrophosphorylase (dttp), EC 3.6.1.19
   DTTP + H2O -> DTMP + H+ + Diphosphate  (cytosol)
   Genes: WP_079101822.1

51. 5'-nucleotidase (dTMP), EC 3.1.3.89
   DTMP + H2O -> Phosphate + Thymidine  (cytosol)
   Genes: WP_066891991.1

52. Thymidine kinase (ATP:thymidine), EC 2.7.1.21
   ATP + Thymidine -> ADP + DTMP + H+  (cytosol)
   Genes: WP_066890365.1 or WP_067421091.1

53. Uridylate kinase (dUMP), EC 2.7.4.9
   ATP + DUMP <-> ADP + DUDP  (cytosol)
   Genes: WP_067421091.1

54. Nucleoside-diphosphate kinase (ATP:dUDP), EC 2.7.4.6
   ATP + DUDP <-> ADP + DUTP  (cytosol)
   Genes: WP_066888847.1

55. Nucleoside triphosphate pyrophosphorylase (dctp), EC 3.6.1.65
   DCTP + H2O -> DCMP + H+ + Diphosphate  (cytosol)
   Genes: WP_066890502.1 or WP_066891207.1 or WP_079046313.1 or WP_079101822.1

56. Nucleoside triphosphate pyrophosphorylase (ctp), EC 3.6.1.8
   CTP + H2O -> CMP + H+ + Diphosphate  (cytosol)
   Genes: WP_066890502.1 or WP_066891207.1 or WP_079046313.1 or WP_079101822.1

57. Deoxyadenosine deaminase, EC 3.5.4.4
   Deoxyadenosine + H+ + H2O -> Deoxyinosine + Ammonium  (cytosol)
   Genes: WP_066889944.1

58. Diguanylate cyclase
   2 GTP -> 2 Diphosphate + Cyclic diguanosine monophosphate  (cytosol)
   Genes: WP_066883088.1 or WP_066886460.1 or WP_066891304.1 or WP_067069582.1 or WP_079046151.1 or WP_079101897.1 or WP_079102021.1

59. GTP diphosphohydrolase, EC 3.6.1.5
   GTP + 2 H2O -> GMP + 2 H+ + 2 Phosphate  (cytosol)
   Genes: WP_067068457.1

60. GTP amine hydrolysis (spontaneous)
   GTP + H+ + H2O -> Ammonium + XTP  (cytosol)
   Genes: none (spontaneous)

61. Nucleoside triphosphate pyrophosphorylase (xtp), EC 3.6.1.66
   H2O + XTP -> H+ + Diphosphate + Xanthosine 5'-phosphate  (cytosol)
   Genes: WP_066891960.1

62. Linear diguanylate phosphodiesterase
   H2O + 5-Phosphoguanylyl(3->5)guanosine -> 2 GMP + H+  (cytosol)

63. Nucleoside-diphosphate kinase (ATP:GDP), EC 2.7.4.6
   ATP + GDP <-> ADP + GTP  (cytosol)
   Genes: WP_066888847.1

64. Nucleoside-diphosphate kinase (ATP:UDP), EC 2.7.4.6
   ATP + UDP <-> ADP + UTP  (cytosol)
   Genes: WP_066888847.1

65. Nucleoside triphosphate pyrophosphorylase (utp), EC 3.6.1.8
   H2O + UTP -> H+ + Diphosphate + UMP  (cytosol)
   Genes: WP_079101822.1

66. Nicotinate-nucleotide adenylyltransferase, EC 2.7.7.18
   ATP + H+ + Nicotinate D-ribonucleotide <-> Deamino-NAD+ + Diphosphate  (cytosol)
   Genes: WP_079046023.1

67. 5'-nucleotidase (XMP), EC 3.1.3.5
   H2O + Xanthosine 5'-phosphate -> Phosphate + Xanthosine  (periplasm)
   Genes: WP_066890442.1

68. 5'-nucleotidase (IMP), EC 3.1.3.5
   H2O + IMP -> Inosine + Phosphate  (periplasm)
   Genes: WP_066890442.1

69. 5'-nucleotidase (UMP), EC 3.1.3.5
   H2O + UMP -> Phosphate + Uridine  (periplasm)
   Genes: WP_066890442.1

70. 5'-nucleotidase (dCMP), EC 3.1.3.89
   DCMP + H2O -> Deoxycytidine + Phosphate  (periplasm)
   Genes: WP_066890442.1

71. 5'-nucleotidase (CMP), EC 3.1.3.91
   CMP + H2O -> Cytidine + Phosphate  (periplasm)
   Genes: WP_066890442.1

72. 5'-nucleotidase (dTMP), EC 3.1.3.89
   DTMP + H2O -> Phosphate + Thymidine  (periplasm)
   Genes: WP_066890442.1

73. 5'-nucleotidase (AMP), EC 3.1.3.5
   AMP + H2O -> Adenosine + Phosphate  (periplasm)
   Genes: WP_066890442.1

74. 5'-nucleotidase (dGMP), EC 3.1.3.89
   DGMP + H2O -> Deoxyguanosine + Phosphate  (periplasm)
   Genes: WP_066890442.1

75. Nucleoside-triphosphatase (GTP), EC 3.6.5.6
   GTP + H2O -> GDP + H+ + Phosphate  (cytosol)
   Genes: WP_067069709.1

76. Nucleoside triphosphate pyrophosphorylase (gtp), EC 3.6.1.8
   GTP + H2O -> GMP + H+ + Diphosphate  (cytosol)
   Genes: WP_066885429.1 or WP_066890502.1 or WP_067071700.1 or WP_079101822.1

77. Nucleoside triphosphate pyrophosphorylase (atp), EC 3.6.1.8
   ATP + H2O -> AMP + H+ + Diphosphate  (cytosol)
   Genes: WP_079101822.1

78. Nucleoside triphosphate tripolyhydrolase
   GTP + H2O -> Guanosine + Inorganic triphosphate  (cytosol)
   Genes: WP_066888671.1

79. Ribonucleoside-diphosphate reductase (ADP), EC 1.17.4.1
   ADP + Reduced thioredoxin -> DADP + H2O + Oxidized thioredoxin  (cytosol)
   Genes: WP_066883096.1 or WP_067069495.1

80. Deoxyadenylate kinase, EC 2.7.4.3
   ATP + DAMP <-> ADP + DADP  (cytosol)
   Genes: WP_066889861.1 or WP_066890880.1

81. Nucleoside-diphosphate kinase (ATP:dADP), EC 2.7.4.6
   ATP + DADP <-> ADP + DATP  (cytosol)
   Genes: WP_066888847.1

82. Nucleoside triphosphate pyrophosphorylase (datp), EC 3.6.1.19
   DATP + H2O -> DAMP + H+ + Diphosphate  (cytosol)
   Genes: WP_079101822.1

83. Ribonucleoside-diphosphate reductase (GDP), EC 1.17.4.1
   GDP + Reduced thioredoxin -> DGDP + H2O + Oxidized thioredoxin  (cytosol)
   Genes: WP_066883096.1 or WP_067069495.1

84. Deoxyguanylate kinase (dGMP:ATP), EC 2.7.4.8
   ATP + DGMP <-> ADP + DGDP  (cytosol)
   Genes: WP_079045713.1

85. Nucleoside-diphosphate kinase (ATP:dGDP), EC 2.7.4.6
   ATP + DGDP <-> ADP + DGTP  (cytosol)
   Genes: WP_066888847.1

86. Nucleoside triphosphate pyrophosphorylase (dgtp), EC 3.6.1.19
   DGTP + H2O -> DGMP + H+ + Diphosphate  (cytosol)
   Genes: WP_066885429.1 or WP_066890502.1 or WP_067071700.1 or WP_079101822.1

87. Nucleoside triphosphate tripolyhydrolase, EC 3.1.5.1
   DGTP + H2O -> Deoxyguanosine + Inorganic triphosphate  (cytosol)
   Genes: WP_066888671.1

88. Ribonucleoside-diphosphate reductase (UDP), EC 1.17.4.1
   Reduced thioredoxin + UDP -> DUDP + H2O + Oxidized thioredoxin  (cytosol)
   Genes: WP_066883096.1 or WP_067069495.1

89. Xanthosine hydrolase, EC 3.2.2.1
   H2O + Xanthosine -> D-Ribose + Xanthine  (cytosol)
   Genes: WP_066892647.1

Genes: WP_066889944.1, WP_067070208.1, WP_066889861.1, WP_066888331.1, WP_066883109.1, WP_066883549.1, WP_066891207.1, WP_079045906.1, WP_079046313.1, WP_079101980.1, WP_066883474.1, WP_066886298.1, WP_066892595.1, WP_079046182.1, WP_066892279.1, WP_066889487.1, WP_067068929.1, WP_079045667.1, WP_066890880.1, WP_066883226.1, WP_079045713.1, WP_066883088.1, WP_066886460.1, WP_066891304.1, WP_067069582.1, WP_079046151.1, WP_079101897.1, WP_079102021.1, WP_067421091.1, WP_079102016.1, WP_066890365.1, WP_066888121.1, WP_079101822.1, WP_067068457.1, WP_067069657.1, WP_067069661.1, WP_067069945.1, WP_066883807.1, WP_066892647.1, WP_066888847.1, WP_079046023.1, WP_066891991.1, WP_066890442.1, WP_067069709.1, WP_066885429.1, WP_066890502.1, WP_067071700.1, WP_066891960.1, WP_066888671.1, WP_066889464.1, WP_066883096.1, WP_067069495.1, WP_066889485.1, WP_067068244.1, WP_066891360.1, WP_066890635.1, WP_079046073.1